Pathway: beta-Lactam resistance - Rhodobacterales bacterium HKCCA1288
KEGG pathway rbx01501
Organism: Rhodobacterales bacterium HKCCA1288 (Prokaryotes > Bacteria > Alphaproteobacteria > unclassified Rhodobacterales)
The steps and any description are KEGG's general ones. This genome's genes are matched to them by orthology.
Class: Human Diseases > Drug resistance: antimicrobial

## Interactions and regulation (reference wiring, genes placed by orthology)
- Key: -> activation, -| inhibition, => induced expression, =| repressed expression, --- binding, -+- dissociation, ..> indirect effect, -/- lost interaction, ... state change.
- I3V23_08130 [ompU] -> beta-Lactam antibiotics
- beta-Lactam antibiotics -| I3V23_01085 [mrcA]; mrdA; I3V23_00025 [ftsI]; I3V23_05085 [tolC]

## Genes
- I3V23_08130: porin [K08720]
- I3V23_02375: glycoside hydrolase family 3 protein [K01207; EC 3.2.1.52]
- I3V23_05085: TolC family outer membrane protein [K12340]
- I3V23_01085: PBP1A family penicillin-binding protein [K05366; EC 2.4.99.28, 3.4.16.4]
- mrdA (I3V23_06805): penicillin-binding protein 2 [K05515; EC 3.4.16.4]
- I3V23_00025: penicillin-binding protein 2 [K03587; EC 3.4.16.4]
